# Nucleotide excision repair - Syntrophobacter fumaroxidans
KEGG pathway sfu03420
Organism: Syntrophobacter fumaroxidans (Prokaryotes > Bacteria > Thermodesulfobacteriota > Syntrophobacter)
Projected from a reference pathway through KEGG orthologs, so not all of it need apply to this organism.
Class: Genetic Information Processing > Replication and repair

Nucleotide excision repair (NER) is a mechanism to recognize and repair bulky DNA damage caused by compounds, environmental carcinogens, and exposure to UV-light. In humans hereditary defects in the NER pathway are linked to at least three diseases: xeroderma pigmentosum (XP), Cockayne syndrome (CS), and trichothiodystrophy (TTD). The repair of damaged DNA involves at least 30 polypeptides within two different sub-pathways of NER known as transcription-coupled repair (TCR-NER) and global genome repair (GGR-NER). TCR refers to the expedited repair of lesions located in the actively transcribed strand of genes by RNA polymerase II (RNAP II). In GGR-NER the first step of damage recognition involves XPC-hHR23B complex together with XPE complex (in prokaryotes, uvrAB complex). The following steps of GGR-NER and TCR-NER are similar.

## Genes
* Sfum_1428: DNA ligase, NAD-dependent [K01972; EC 6.5.1.2]
* Sfum_1612: DNA polymerase I [K02335; EC 2.7.7.7]
* Sfum_0502: ATP-dependent DNA helicase, Rep family [K03657; EC 5.6.2.4]
* Sfum_0801: excinuclease ABC subunit B [K03702]
* Sfum_1257: excinuclease ABC subunit C [K03703]
* Sfum_3479: transcription-repair coupling factor [K03723; EC 5.6.2.4]
* Sfum_3788: DNA excision repair protein ERCC-4 [K10848; EC 3.1.-.-]
